Pathway: Biosynthesis of vancomycin group antibiotics - Rathayibacter tanaceti
KEGG pathway rte01055
Organism: Rathayibacter tanaceti (Prokaryotes > Bacteria > Actinomycetota > Rathayibacter)
Genes are placed on KEGG's reference pathway by orthology. The organism may not use every step.
Only part of this genome's gene assignments is listed here.
Class: Metabolism > Metabolism of terpenoids and polyketides

[Reactions]
- dTDP-glucose => dTDP-4-oxo-6-deoxy-D-glucose. dTDP-glucose <=> dTDP-4-oxo-6-deoxy-D-glucose + H2O (R06513, EC 4.2.1.46). Catalysed by dTDP-glucose 4,6-dehydratase: GSU10_10480.
